Organism: Pontibacillus yanchengensis Y32. Proteins placed by automatic annotation (unreviewed entries).

Other members. Genes: N782_05145 (A0A0A2TH76)

Pathway: nitrate reduction (assimilation) (nitrogen metabolism) in Pontibacillus yanchengensis Y32.
